N(7)-methylguanine-tRNA biosynthesis in Rhodopseudomonas rhenobacensis

Class: tRNA modification. Proteins placed by automatic annotation (unreviewed entries).

Member: tRNA (guanine(46)-N(7))-methyltransferase (EC 2.1.1.33). Genes: trmB (HNR60_002433, A0A7W8E096)
  guanosine(46) in tRNA + S-adenosyl-L-methionine = N(7)-methylguanosine(46) in tRNA + S-adenosyl-L-homocysteine [RHEA:42708]
